S-adenosyl-L-methionine biosynthesis in Thermoanaerobacter uzonensis DSM 18761

Class: Amino-acid biosynthesis. Proteins placed by automatic annotation (unreviewed entries).

Sub-pathway: S-adenosyl-L-methionine from L-methionine
Step 1 of 1: methionine adenosyltransferase (EC 2.5.1.6). Genes: metK (SAMN02745195_00451, A0A1M4TQM0)
  L-methionine + ATP + H2O = S-adenosyl-L-methionine + phosphate + diphosphate [RHEA:21080]
